EMBL GEMs Mycobacterium lacus DSM 44577: Oxidative Phosphorylation
Organism: Mycobacterium lacus DSM 44577
18 reactions and 42 genes.
The model file names no subsystems; reactions are grouped by the subsystem or pathway that their identifiers have in BiGG, VMH, KEGG or MetaCyc, so a group may be only a fragment of its pathway.

1. Calcium transport via ABC system (CA2abc), EC 3.6.3.8
   ATP [cytosol] + H2O [cytosol] + Calcium [extracellular space] -> ADP [cytosol] + Calcium [cytosol] + H+ [cytosol] + Phosphate [cytosol]
   Genes: WP_085161511.1

2. Cytochrome oxidase bd (ubiquinol-8: 2 protons) (CYTBD)
   2 H+ [cytosol] + 0.5 O2 [cytosol] + Ubiquinol-8 [cytosol] -> H2O [cytosol] + Ubiquinone-8 [cytosol] + 2 H+ [extracellular space]
   Genes: WP_085159693.1 and WP_085159695.1 and WP_085159697.1 and WP_085159699.1

3. L-Lactate dehydrogenase (ubiquinone) (L_LACD2), EC 1.1.2.3
   L-Lactate + Ubiquinone-8 -> Pyruvate + Ubiquinol-8  (cytosol)
   Genes: WP_085162230.1

4. NADH2r
   H+ + Nicotinamide adenine dinucleotide - reduced + Ubiquinone -> Nicotinamide adenine dinucleotide + Ubiquinol  (cytosol)
   Genes: WP_047313174.1 and WP_085158424.1 and WP_085161283.1 and WP_085161285.1 and WP_085161287.1 and WP_085161289.1 and WP_085161290.1 and WP_085161294.1 and WP_085161296.1 and WP_085161298.1 and WP_085161300.1 and WP_085161302.1 and WP_085161304.1 and WP_085161362.1

5. NADH dehydrogenase (ubiquinone-8 ) (NADH5)
   H+ + Nicotinamide adenine dinucleotide - reduced + Ubiquinone-8 -> Nicotinamide adenine dinucleotide + Ubiquinol-8  (cytosol)
   Genes: WP_085160036.1 or WP_085162209.1 or (WP_047313174.1 and WP_085158424.1 and WP_085161283.1 and WP_085161285.1 and WP_085161287.1 and WP_085161289.1 and WP_085161290.1 and WP_085161294.1 and WP_085161296.1 and WP_085161298.1 and WP_085161300.1 and WP_085161302.1 and WP_085161304.1 and WP_085161362.1)

6. NADH dehydrogenase (demethylmenaquinone-8 & 0 protons) (NADH9)
   2-Demethylmenaquinone 8 + H+ + Nicotinamide adenine dinucleotide - reduced -> 2-Demethylmenaquinol 8 + Nicotinamide adenine dinucleotide  (cytosol)
   Genes: WP_085162209.1 or (WP_047313174.1 and WP_085158424.1 and WP_085161283.1 and WP_085161285.1 and WP_085161287.1 and WP_085161289.1 and WP_085161290.1 and WP_085161294.1 and WP_085161296.1 and WP_085161298.1 and WP_085161300.1 and WP_085161302.1 and WP_085161304.1 and WP_085161362.1)

7. NADPH Quinone Reductase (Ubiquinone-8) (NADPHQR2)
   H+ + Nicotinamide adenine dinucleotide phosphate - reduced + Ubiquinone-8 -> Nicotinamide adenine dinucleotide phosphate + Ubiquinol-8  (cytosol)
   Genes: WP_085163057.1

8. NAD transhydrogenase (NADTRHD), EC 1.6.1.3
   Nicotinamide adenine dinucleotide + Nicotinamide adenine dinucleotide phosphate - reduced -> Nicotinamide adenine dinucleotide - reduced + Nicotinamide adenine dinucleotide phosphate  (cytosol)
   Genes: WP_085158309.1

9. Nitrate reductase (Ubiquinol-8) (NO3R1)
   2 H+ [cytosol] + Nitrate [cytosol] + Ubiquinol-8 [cytosol] -> H2O [cytosol] + Nitrite [cytosol] + Ubiquinone-8 [cytosol] + 2 H+ [extracellular space]
   Genes: WP_085156494.1 and WP_085156498.1 and WP_085156501.1 and WP_085156504.1

10. Nitrite Reductase (NADH) (NTRIR2x), EC 1.7.1.4
   5 H+ + 3 Nicotinamide adenine dinucleotide - reduced + Nitrite -> 2 H2O + 3 Nicotinamide adenine dinucleotide + Ammonium  (cytosol)
   Genes: WP_085159971.1 and WP_085159973.1 and WP_085162635.1

11. QRr
   H+ + Nicotinamide adenine dinucleotide phosphate - reduced + Ubiquinone -> Nicotinamide adenine dinucleotide phosphate + Ubiquinol  (cytosol)
   Genes: WP_085162472.1

12. Thioredoxin reductase (NADPH) (TRDR), EC 1.8.1.9
   H+ + Nicotinamide adenine dinucleotide phosphate - reduced + Oxidized thioredoxin -> Nicotinamide adenine dinucleotide phosphate + Reduced thioredoxin  (cytosol)
   Genes: WP_085163023.1 or WP_085163138.1

13. CYO1a
   2 H+ [cytosol] + 2 Ferricytochrome c [cytosol] + Ubiquinol [cytosol] -> 2 H+ [extracellular space] + 2 Ferrocytochrome c C42H53FeN8O6S2 [cytosol] + Ubiquinone [cytosol]
   Genes: WP_085161866.1 and WP_085161867.1 and WP_085161933.1

14. CYO1b
   0.5 O2 + 2 Ferrocytochrome c C42H53FeN8O6S2 -> H2O + 2 Ferricytochrome c  (cytosol)
   Genes: WP_085161862.1 and WP_085161868.1 and WP_085162074.1 and WP_085163040.1

15. L-Lactate dehydrogenase (menaquinone) (L_LACD3), EC 1.1.2.3
   L-Lactate + Menaquinone 8 -> Menaquinol 8 + Pyruvate  (cytosol)
   Genes: WP_085162230.1

16. Nitrate reductase (Menaquinol-8) (NO3R2)
   2 H+ [cytosol] + Menaquinol 8 [cytosol] + Nitrate [cytosol] -> H2O [cytosol] + Menaquinone 8 [cytosol] + Nitrite [cytosol] + 2 H+ [extracellular space]
   Genes: WP_085156494.1 and WP_085156498.1 and WP_085156501.1 and WP_085156504.1

17. NADH dehydrogenase (menaquinone-8 & 0 protons) (NADH10)
   H+ + Menaquinone 8 + Nicotinamide adenine dinucleotide - reduced -> Menaquinol 8 + Nicotinamide adenine dinucleotide  (cytosol)
   Genes: WP_085157662.1 or WP_085162209.1 or (WP_047313174.1 and WP_085158424.1 and WP_085161283.1 and WP_085161285.1 and WP_085161287.1 and WP_085161289.1 and WP_085161290.1 and WP_085161294.1 and WP_085161296.1 and WP_085161298.1 and WP_085161300.1 and WP_085161302.1 and WP_085161304.1 and WP_085161362.1)

18. NADPH Quinone Reductase (Menaquinone-8) (NADPHQR3)
   H+ + Menaquinone 8 + Nicotinamide adenine dinucleotide phosphate - reduced -> Menaquinol 8 + Nicotinamide adenine dinucleotide phosphate  (cytosol)
   Genes: WP_085157662.1